Pathway: Sulfur relay system - Galdieria sulphuraria
KEGG pathway gsl04122
Organism: Galdieria sulphuraria (Eukaryotes > Plants > Red algae > Bangiophyceae)
Genes are placed on KEGG's reference pathway by orthology. The organism may not use every step.
Class: Genetic Information Processing > Folding, sorting and degradation

Interactions and regulation (reference wiring, genes placed by orthology):
* Key: -> activation, -| inhibition, => induced expression, =| repressed expression, --- binding, -+- dissociation, ..> indirect effect, -/- lost interaction, ... state change.
* Gasu_51770 [iscS] -> Gasu_60440 [TST]
* Gasu_60440 [TST] -> Gasu_48660 [MOCS3]
* Gasu_02780 [CTU1] -> Gasu_14830 [CTU2]
* Gasu_51770 [iscS] -> Gasu_48660 [MOCS3]
* Gasu_38170 [URM1] -> Gasu_48660 [MOCS3]
* Gasu_14210 [MOCS2B] --- Gasu_48660 [MOCS3]

Genes:
* Gasu_51770: cysteine desulfurase [K04487; EC 2.8.1.7]
* Gasu_60440: 3-mercaptopyruvate sulfurtransferase [K01011; EC 2.8.1.1, 2.8.1.2]
* Gasu_38170: ubiquitin related modifier 1 [K12161]
* Gasu_48660: molybdopterin biosynthesis protein MoeB [K11996; EC 2.7.7.80, 2.8.1.11]
* Gasu_02780: hypothetical protein [K14168; EC 2.7.7.-]
* Gasu_14830: hypothetical protein [K14169]
* Gasu_14210: molybdenum cofactor biosynthesis protein E [K03635; EC 2.8.1.12]
